Alternate Carbon Metabolism in Borreliella garinii CIP 103362
Subsystem of EMBL GEMs Borreliella garinii CIP 103362, a genome-scale metabolic model of Borreliella garinii CIP 103362. It holds 33 reactions and 18 genes.
The model file names no subsystems; reactions are grouped by the subsystem or pathway that their identifiers have in BiGG, VMH, KEGG or MetaCyc, so a group may be only a fragment of its pathway.

reaction | equation | compartment | EC | gene rule | PMID
ACM6PH: N-acetylmuramate 6-phosphate hydrolase | N-acetylmuramate 6-phosphate + H2O → N-Acetyl-D-glucosamine 6-phosphate + D-Lactate | cytosol | 4.2.1.126 | - | -
AGDC: N-acetylglucosamine-6-phosphate deacetylase | N-Acetyl-D-glucosamine 6-phosphate + H2O → Acetate + D-Glucosamine 6-phosphate | cytosol | 3.5.1.25 | WP_075226497.1 | -
G6PDA: Glucosamine-6-phosphate deaminase | D-Glucosamine 6-phosphate + H2O → D-Fructose 6-phosphate + Ammonium | cytosol | 3.5.99.6 | WP_029346624.1 | -
MAN6PI: Mannose-6-phosphate isomerase | D-Mannose 6-phosphate ⇌ D-Fructose 6-phosphate | cytosol | 5.3.1.8 | WP_075226386.1 | -
AMANAPEr: N-acetylmannosamine 6-phosphate epimerase | N-Acetyl-D-mannosamine 6-phosphate ⇌ N-Acetyl-D-glucosamine 6-phosphate | cytosol | 5.1.3.9 | WP_029346415.1 | -
ALCD19: Alcohol dehydrogenase (glycerol) | D-Glyceraldehyde + H+ + NADH ⇌ Glycerol + NAD+ | cytosol | 1.1.1.72 | - | -
GLYK: Glycerol kinase | ATP + Glycerol → ADP + Glycerol 3-phosphate + H+ | cytosol | 2.7.1.30 | WP_075226450.1 | -
G3PD2: Glycerol-3-phosphate dehydrogenase (NADP) | Glycerol 3-phosphate + NADP+ ⇌ Dihydroxyacetone phosphate + H+ + NADPH | cytosol | 1.1.1.94 | WP_075226397.1 | -
ARABDI: L-fucose isomerase | D Arabinose ⇌ D-Ribulose | cytosol | 5.3.1.3 | WP_029346651.1 | -
ARGDr: Arginine deiminase | L-Arginine + H2O → L-Citrulline + Ammonium | cytosol | 3.5.3.6 | WP_029346630.1 | -
CDGUNPD: 3,5-cyclic-nucleotide phosphodiesterase | H2O + Cyclic diguanosine monophosphate → H+ + 5-Phosphoguanylyl(3->5)guanosine | cytosol | - | WP_075226305.1 or WP_075226395.1 | -
DC6PH: Diacetylchitobiose-6-phosphate hydrolase | Diacetylchitobiose-6-phosphate + H2O → N-Acetyl-D-glucosamine + N-Acetyl-D-glucosamine 6-phosphate | cytosol | - | - | -
FRUK: Fructose-1-phosphate kinase | ATP + D-Fructose 1-phosphate → ADP + D-Fructose 1,6-bisphosphate + H+ | cytosol | 2.7.1.56 | WP_029346411.1 | -
PGLYCP: Phosphoglycolate phosphatase | 2-Phosphoglycolate + H2O → Glycolate + Phosphate | cytosol | 3.1.3.18 | WP_004791441.1 or WP_075226364.1 | -
GLYCTO2: Glycolate oxidase | Glycolate + Ubiquinone-8 → Glyoxylate + Ubiquinol-8 | cytosol | - | - | -
PGMT: Phosphoglucomutase | D-Glucose 1-phosphate ⇌ D-Glucose 6-phosphate | cytosol | 5.4.2.5 | WP_088123907.1 | -
TRE6PS: Alpha,alpha-trehalose-phosphate synthase (UDP-forming) | D-Glucose 6-phosphate + UDPglucose → H+ + Alpha,alpha'-Trehalose 6-phosphate + UDP | cytosol | 2.4.1.15 | - | -
TRE6PP: Trehalose-phosphatase | H2O + Alpha,alpha'-Trehalose 6-phosphate → Phosphate + Trehalose | cytosol | 3.1.3.12 | - | -
MTI: Maltose trehalose isomerase | Trehalose ⇌ Maltose | cytosol | 5.4.99.16 | - | -
AMALT1: Amylomaltase (maltotriose) | Maltose + Maltotriose → D-Glucose + Maltotetraose | cytosol | 2.4.1.25 | WP_075226490.1 | -
AMALT2: Amylomaltase (maltotetraose) | Maltose + Maltotetraose → D-Glucose + Maltopentaose | cytosol | 2.4.1.25 | WP_075226490.1 | -
AMALT3: Amylomaltase (maltopentaose) | Maltose + Maltopentaose → D-Glucose + Maltohexaose | cytosol | 2.4.1.25 | WP_075226490.1 | -
AMALT4: Amylomaltase (maltohexaose) | Maltose + Maltohexaose → D-Glucose + Maltoheptaose | cytosol | 2.4.1.25 | WP_075226490.1 | -
MOTS4: Maltooligosyltrehalose synthase (maltoheptaose) | Maltoheptaose → Maltopentaosyltrehalose | cytosol | - | - | -
MOTH4: Maltooligosyltrehalose trehalohydrolase (maltopentaosyltrehalose) | H2O + Maltopentaosyltrehalose → Maltopentaose + Trehalose | cytosol | - | - | -
MOTS2: Maltooligosyltrehalose synthase (maltopentaose) | Maltopentaose → Maltotriosyltrehalose | cytosol | - | - | -
MOTH2: Maltooligosyltrehalose trehalohydrolase (maltotriosyltrehalose) | H2O + Maltotriosyltrehalose → Maltotriose + Trehalose | cytosol | - | - | -
PMANM: Phosphomannomutase | D-Mannose 1-phosphate ⇌ D-Mannose 6-phosphate | cytosol | 5.4.2.8 | WP_075226277.1 | -
POR3b: Pyruvate synthase | 2-Oxobutanoate + CoA + Ferredoxin (oxidized form 4:2) ⇌ CO2 + H+ + Propanoyl-CoA + Ferredoxin (reduced form 4:2) | cytosol | - | - | -
PTA2: Phosphate acetyltransferase | Phosphate + Propanoyl-CoA → CoA + Propanoyl phosphate | cytosol | 2.3.1.8 | WP_029346389.1 | -
PPAKr: Propionate kinase | ADP + Propanoyl phosphate ⇌ ATP + Propionate (n-C3:0) | cytosol | 2.7.2.15 | WP_075226338.1 | -
ACCOAL: Acetate-CoA ligase (ADP-forming) | ATP + CoA + Propionate (n-C3:0) → ADP + Phosphate + Propanoyl-CoA | cytosol | 6.2.1.13 | - | -
RBK: Ribokinase | ATP + D-Ribose → ADP + H+ + Alpha-D-Ribose 5-phosphate | cytosol | 2.7.1.15 | - | -